Organism: Delphinapterus leucas. Proteins placed by automatic annotation (unreviewed entries).

Member: 4-hydroxybenzoate polyprenyltransferase (EC 2.5.1.39). Genes: UBIAD1 (A0A2Y9QGD1)
  menadiol + (2E,6E,10E)-geranylgeranyl diphosphate = menaquinol-4 + diphosphate [RHEA:74083]
  all-trans-decaprenyl diphosphate + 4-hydroxybenzoate = 4-hydroxy-3-(all-trans-decaprenyl)benzoate + diphosphate [RHEA:44564]

Pathway: menaquinone biosynthesis (quinol/quinone metabolism) in Delphinapterus leucas.
